A KEGG organism pathway
Organism: Microbispora hainanensis (Prokaryotes > Bacteria > Actinomycetota > Microbispora)
Projected from a reference pathway through KEGG orthologs, so not all of it need apply to this organism.

[Reaction sequence 1]
(1) Pyruvate + Thiamin diphosphate => 2-(alpha-Hydroxyethyl)thiamine diphosphate. Pyruvate + Thiamin diphosphate <=> 2-(alpha-Hydroxyethyl)thiamine diphosphate + CO2 (R00014, EC 1.2.4.1). Catalysed by pyruvate dehydrogenase E1 component: aceE (OHB01_38840), aceE (OHB01_39090).
(2) 2-(alpha-Hydroxyethyl)thiamine diphosphate + Enzyme N6-(lipoyl)lysine <=> [Dihydrolipoyllysine-residue acetyltransferase] S-acetyldihydrolipoyllysine + Thiamin diphosphate (R03270, EC 1.2.4.1). Catalysed by pyruvate dehydrogenase E1 component: aceE.
(3) [Dihydrolipoyllysine-residue acetyltransferase] S-acetyldihydrolipoyllysine <=> Acetyl-CoA + Enzyme N6-(dihydrolipoyl)lysine. Acetyl-CoA + Enzyme N6-(dihydrolipoyl)lysine <=> CoA + [Dihydrolipoyllysine-residue acetyltransferase] S-acetyldihydrolipoyllysine (R02569, EC 2.3.1.12). Catalysed by pyruvate dehydrogenase E2 component (dihydrolipoyllysine-residue acetyltransferase): sucB (OHB01_23375).
* Alternative to steps 1-3: Pyruvate => Acetyl-CoA. Pyruvate + CoA + NAD+ <=> Acetyl-CoA + CO2 + NADH + H+ (R00209, EC 1.2.1.104). Catalysed by pyruvate dehydrogenase E1 component: aceE; dihydrolipoyl dehydrogenase: lpdA (OHB01_06990), lpdA (OHB01_23380); pyruvate dehydrogenase E2 component (dihydrolipoyllysine-residue acetyltransferase): sucB. Alternatively: 2 Reduced ferredoxin + Acetyl-CoA + CO2 + 2 H+ <=> 2 Oxidized ferredoxin + Pyruvate + CoA (R01196, EC 1.2.7.11). Catalysed by 2-oxoglutarate/2-oxoacid ferredoxin oxidoreductase subunit alpha: OHB01_14105, OHB01_31765; 2-oxoglutarate/2-oxoacid ferredoxin oxidoreductase subunit beta: OHB01_14100, OHB01_31760.
(4) Enzyme N6-(dihydrolipoyl)lysine <=> Enzyme N6-(lipoyl)lysine. Enzyme N6-(dihydrolipoyl)lysine + NAD+ <=> Enzyme N6-(lipoyl)lysine + NADH + H+ (R07618, EC 1.8.1.4). Catalysed by dihydrolipoyl dehydrogenase: lpdA.

[Reaction sequence 2]
(1) Acetyl-CoA <=> Acetyl phosphate. Acetyl-CoA + Orthophosphate <=> CoA + Acetyl phosphate (R00230, EC 2.3.1.8). Catalysed by phosphate acetyltransferase: pta (OHB01_22855).
(2) Acetyl phosphate <=> Acetate. ATP + Acetate <=> ADP + Acetyl phosphate (R00315, EC 2.7.2.1). Catalysed by acetate kinase: OHB01_19280, OHB01_22860.

[Reaction sequence 3]
(1) Phosphoenolpyruvate + CO2 => Oxaloacetate. Orthophosphate + Oxaloacetate <=> H2O + Phosphoenolpyruvate + CO2 (R00345, EC 4.1.1.31). Catalysed by phosphoenolpyruvate carboxylase: OHB01_17180.
(2) Oxaloacetate <=> (S)-Malate. (S)-Malate + NAD+ <=> Oxaloacetate + NADH + H+ (R00342, EC 1.1.1.37). Catalysed by malate dehydrogenase: OHB01_01450.

[Further reactions]
* Pyruvate <=> Phosphoenolpyruvate. ATP + Pyruvate + Orthophosphate <=> AMP + Phosphoenolpyruvate + Diphosphate (R00206, EC 2.7.9.1). Catalysed by pyruvate, orthophosphate dikinase: ppdK (OHB01_22470).
* Pyruvate <=> Phosphoenolpyruvate. ATP + Pyruvate + H2O <=> AMP + Phosphoenolpyruvate + Orthophosphate (R00199, EC 2.7.9.2). Catalysed by pyruvate, water dikinase: OHB01_13745, ppsA (OHB01_29655).
* Phosphoenolpyruvate => Pyruvate. ATP + Pyruvate <=> ADP + Phosphoenolpyruvate (R00200, EC 2.7.1.40). Catalysed by pyruvate kinase: pyk (OHB01_24685).
* Acetyl phosphate => Acetate. Acetyl phosphate + H2O <=> Acetate + Orthophosphate (R00317, EC 3.6.1.7). Catalysed by acylphosphatase: OHB01_02580.
* Acetate <=> Acetyl adenylate. ATP + Acetate <=> Diphosphate + Acetyl adenylate (R00316, EC 6.2.1.1). Catalysed by acetyl-CoA synthetase: acs (OHB01_13010).
* Acetyl adenylate <=> Acetyl-CoA. Acetyl adenylate + CoA <=> AMP + Acetyl-CoA (R00236, EC 6.2.1.1). Catalysed by acetyl-CoA synthetase: acs.
* Acetyl-CoA => Acetoacetyl-CoA. 2 Acetyl-CoA <=> CoA + Acetoacetyl-CoA (R00238, EC 2.3.1.9). Catalysed by acetyl-CoA C-acetyltransferase: OHB01_05090, OHB01_18310, OHB01_20010, OHB01_24880, OHB01_31560.
* Acetyl-CoA => (S)-Malate. (S)-Malate + CoA <=> Acetyl-CoA + H2O + Glyoxylate (R00472, EC 2.3.3.9). Catalysed by malate synthase: aceB (OHB01_21990).
* (S)-Malate <=> Pyruvate. (S)-Malate + NAD+ <=> Pyruvate + CO2 + NADH + H+ (R00214, EC 1.1.1.38). Catalysed by malate dehydrogenase (oxaloacetate-decarboxylating): OHB01_03665, OHB01_20075.
* Pyruvate => Acetate. Pyruvate + Ubiquinone + H2O <=> Acetate + Ubiquinol + CO2 (R03145, EC 1.2.5.1). Catalysed by pyruvate dehydrogenase (quinone): OHB01_27930, OHB01_28725.
* Acetyl-CoA => Malonyl-CoA. ATP + Acetyl-CoA + HCO3- <=> ADP + Orthophosphate + Malonyl-CoA (R00742, EC 6.4.1.2). Catalysed by acetyl-CoA carboxylase, biotin carboxylase subunit: OHB01_03755; acetyl-CoA carboxylase biotin carboxyl carrier protein: OHB01_03750; acetyl-CoA/propionyl-CoA/long-chain acyl-CoA carboxylase, biotin carboxylase, biotin carboxyl carrier protein: OHB01_16895, OHB01_25030, OHB01_31580; acetyl-CoA/propionyl-CoA carboxylase carboxyl transferase subunit: OHB01_27370, OHB01_38915.
* Acetyl-CoA => alpha-Isopropylmalate. alpha-Isopropylmalate + CoA <=> Acetyl-CoA + 3-Methyl-2-oxobutanoic acid + H2O (R01213, EC 2.3.3.13). Catalysed by 2-isopropylmalate synthase: cimA (OHB01_02855), leuA (OHB01_07880), leuA (OHB01_22295), OHB01_30190.
* (R)-Lactate => Pyruvate. (R)-Lactate + Acceptor <=> Pyruvate + Reduced acceptor (R00297, EC 1.1.99.6). Catalysed by D-lactate dehydrogenase: OHB01_30800.
* Phosphoenolpyruvate => Pyruvate. Nucleoside triphosphate + Pyruvate <=> NDP + Phosphoenolpyruvate (R02320, EC 2.7.1.40). Catalysed by pyruvate kinase: pyk.
* Oxaloacetate <=> Phosphoenolpyruvate. GTP + Oxaloacetate <=> GDP + Phosphoenolpyruvate + CO2 (R00431, EC 4.1.1.32). Catalysed by phosphoenolpyruvate carboxykinase (GTP): OHB01_04930.
* Oxaloacetate <=> Phosphoenolpyruvate. ITP + Oxaloacetate <=> IDP + Phosphoenolpyruvate + CO2 (R00726, EC 4.1.1.32). Catalysed by phosphoenolpyruvate carboxykinase (GTP): OHB01_04930.
* (S)-Malate <=> Fumarate. (S)-Malate <=> Fumarate + H2O (R01082, EC 4.2.1.2). Catalysed by fumarate hydratase, class I: OHB01_04845; fumarate hydratase, class II: OHB01_04865.
* (S)-Lactate => Acetate. (S)-Lactate + Oxygen <=> Acetate + CO2 + H2O (R00319, EC 1.13.12.4). Catalysed by lactate 2-monooxygenase: OHB01_01040, OHB01_01240.
* (S)-Lactate <=> (R)-Lactate (R01450, EC 5.1.2.1). Catalysed by lactate racemase: larA (OHB01_32395).
* Acetaldehyde <=> Acetyl-CoA. Acetaldehyde + CoA + NAD+ <=> Acetyl-CoA + NADH + H+ (R00228, EC 1.2.1.10). Catalysed by acetaldehyde dehydrogenase: OHB01_10020.
* Acetaldehyde <=> Acetate. Acetaldehyde + NAD+ + H2O <=> Acetate + NADH + H+ (R00710, EC 1.2.1.3). Catalysed by aldehyde dehydrogenase (NAD+): OHB01_00165, OHB01_02470, OHB01_11785, OHB01_14575, OHB01_31605.
* Acetaldehyde <=> Acetate. Acetaldehyde + NADP+ + H2O <=> Acetate + NADPH + H+ (R00711, EC 1.2.1.-). Catalysed by aldehyde dehydrogenase: OHB01_01750.
* Ethanol <=> Acetaldehyde. Ethanol + NAD+ <=> Acetaldehyde + NADH + H+ (R00754, EC 1.1.1.1). Catalysed by S-(hydroxymethyl)glutathione dehydrogenase / alcohol dehydrogenase: OHB01_03475, OHB01_20705; alcohol dehydrogenase, propanol-preferring: OHB01_01990, OHB01_36160.
* (R)-S-Lactoylglutathione => (R)-Lactate. (R)-S-Lactoylglutathione + H2O <=> Glutathione + (R)-Lactate (R01736, EC 3.1.2.6). Catalysed by hydroxyacylglutathione hydrolase: OHB01_35085.

[Compounds on the reference map, across all species]
Pyruvate; Acetyl-CoA; Acetate; Oxaloacetate; Succinate; Formate; Thiamin diphosphate; Phosphoenolpyruvate; Malonyl-CoA; Acetaldehyde; Fumarate; (S)-Malate; (S)-Lactate; Acetyl phosphate; (R)-Lactate; Acetoacetyl-CoA; (S)-Lactaldehyde; Ethanol; Methylglyoxal; (R)-Lactaldehyde; (R)-2-Hydroxybutane-1,2,4-tricarboxylate; (R)-2-Ethylmalate; alpha-Isopropylmalate; Acetylenedicarboxylate; (R)-S-Lactoylglutathione; 2-Hydroxyethylenedicarboxylate; 2-(alpha-Hydroxyethyl)thiamine diphosphate; Acetyl adenylate; 2-Propylmalate; Enzyme N6-(lipoyl)lysine; Enzyme N6-(dihydrolipoyl)lysine; [Dihydrolipoyllysine-residue acetyltransferase] S-acetyldihydrolipoyllysine

This pathway is Pyruvate metabolism - Microbispora hainanensis.
KEGG pathway mhai00620
Class: Metabolism > Carbohydrate metabolism

[Modules complete in this genome]
* Phosphate acetyltransferase-acetate kinase pathway, acetyl-CoA => acetate (M00579)
* CAM (Crassulacean acid metabolism), dark (M00168)
* Pyruvate oxidation, pyruvate => acetyl-CoA (M00307)

[Related pathways]
* Glycolysis / Gluconeogenesis; Citrate cycle (TCA cycle); Fatty acid biosynthesis; Alanine, aspartate and glutamate metabolism; Glycine, serine and threonine metabolism; Valine, leucine and isoleucine biosynthesis; Lysine biosynthesis; Glyoxylate and dicarboxylate metabolism; Propanoate metabolism; Butanoate metabolism; Nicotinate and nicotinamide metabolism; Biosynthesis of enediyne antibiotics
